MapMan bin: Protein biosynthesis > ribosome biogenesis > large ribosomal subunit (LSU) > LSU proteome > component eL14
Species: Lotus japonicus
Database: MapMan bin assignment (MapMan store resource 543)
Identifier: 17.1.2.1.13
Parent bin: Protein biosynthesis > ribosome biogenesis > large ribosomal subunit (LSU) > LSU proteome

Genes assigned to this bin (2):
- lotjagi5g1v0189400
- lotjagi6g1v0003300
